A KEGG organism pathway
Organism: Wujia chipingensis (Prokaryotes > Bacteria > Clostridia > Wujia)
Derived from the reference map by orthology, which does not show that the pathway is active here.

Reaction sequence 1
Step 1: GTP => Formamidopyrimidine nucleoside triphosphate. GTP + H2O <=> Formamidopyrimidine nucleoside triphosphate (R00428, EC 3.5.4.16). Catalysed by GTP cyclohydrolase IA: folE (H9Q76_04300).
Step 2: Formamidopyrimidine nucleoside triphosphate => 2,5-Diaminopyrimidine nucleoside triphosphate. Formamidopyrimidine nucleoside triphosphate + H2O <=> 2,5-Diaminopyrimidine nucleoside triphosphate + Formate (R05046, EC 3.5.4.16). Catalysed by GTP cyclohydrolase IA: folE.
Step 3: 2,5-Diaminopyrimidine nucleoside triphosphate <=> 2,5-Diamino-6-(5'-triphosphoryl-3',4'-trihydroxy-2'-oxopentyl)-amino-4-oxopyrimidine (R05048, EC 3.5.4.16). Catalysed by GTP cyclohydrolase IA: folE.
Step 4: 2,5-Diamino-6-(5'-triphosphoryl-3',4'-trihydroxy-2'-oxopentyl)-amino-4-oxopyrimidine => 7,8-Dihydroneopterin 3'-triphosphate. 7,8-Dihydroneopterin 3'-triphosphate + H2O <=> 2,5-Diamino-6-(5'-triphosphoryl-3',4'-trihydroxy-2'-oxopentyl)-amino-4-oxopyrimidine (R04639, EC 3.5.4.16). Catalysed by GTP cyclohydrolase IA: folE.
Step 5: 7,8-Dihydroneopterin 3'-triphosphate => 6-Carboxy-5,6,7,8-tetrahydropterin. 7,8-Dihydroneopterin 3'-triphosphate + H2O <=> 6-Carboxy-5,6,7,8-tetrahydropterin + Acetaldehyde + Triphosphate (R09959, EC 4.1.2.50). Catalysed by 6-pyruvoyltetrahydropterin/6-carboxytetrahydropterin synthase: queD (H9Q76_04290).
Step 6: 6-Carboxy-5,6,7,8-tetrahydropterin => 7-Carboxy-7-carbaguanine. 6-Carboxy-5,6,7,8-tetrahydropterin <=> 7-Carboxy-7-carbaguanine + Ammonia (R10002, EC 4.3.99.3). Catalysed by 7-carboxy-7-deazaguanine synthase: queE (H9Q76_04295).
Step 7: 7-Carboxy-7-carbaguanine => 7-Cyano-7-carbaguanine. 2 ATP + Ammonia + 7-Carboxy-7-carbaguanine <=> 2 AMP + 2 Diphosphate + 7-Cyano-7-carbaguanine (R09978, EC 6.3.4.20). Catalysed by 7-cyano-7-deazaguanine synthase: queC (H9Q76_04305).
Step 8: 7-Cyano-7-carbaguanine => 7-Aminomethyl-7-carbaguanine. 7-Aminomethyl-7-carbaguanine + 2 NADP+ <=> 7-Cyano-7-carbaguanine + 2 NADPH + 2 H+ (R07605, EC 1.7.1.13). Catalysed by 7-cyano-7-deazaguanine reductase: queF (H9Q76_04825).

Reaction sequence 2 (genes listed for only part of it)
Step 1: GTP => Formamidopyrimidine nucleoside triphosphate. Reaction R00428 (folE), as in step 1 of reaction sequence 1.
Step 2: Formamidopyrimidine nucleoside triphosphate => 2,5-Diaminopyrimidine nucleoside triphosphate. Reaction R05046 (folE), as in step 2 of reaction sequence 1.
Step 3: 2,5-Diaminopyrimidine nucleoside triphosphate => 2,5-Diamino-6-(5'-triphosphoryl-3',4'-trihydroxy-2'-oxopentyl)-amino-4-oxopyrimidine. Reaction R05048 (folE), as in step 3 of reaction sequence 1.
Step 4: 2,5-Diamino-6-(5'-triphosphoryl-3',4'-trihydroxy-2'-oxopentyl)-amino-4-oxopyrimidine => 7,8-Dihydroneopterin 3'-triphosphate. Reaction R04639 (folE), as in step 4 of reaction sequence 1.
Step 5: 7,8-Dihydroneopterin 3'-triphosphate => Dihydroneopterin phosphate. Reaction R04638. No gene is listed for this step.
Step 6: Dihydroneopterin phosphate => 7,8-Dihydroneopterin. Reaction R04621. No gene is listed for this step.
Step 7: 7,8-Dihydroneopterin => 6-(Hydroxymethyl)-7,8-dihydropterin. 7,8-Dihydroneopterin <=> Glycolaldehyde + 6-(Hydroxymethyl)-7,8-dihydropterin (R03504, EC 4.1.2.25). Catalysed by dihydroneopterin aldolase / 2-amino-4-hydroxy-6-hydroxymethyldihydropteridine diphosphokinase: folK (H9Q76_10480).
Step 8: 6-(Hydroxymethyl)-7,8-dihydropterin => 6-Hydroxymethyl-7,8-dihydropterin diphosphate. ATP + 6-(Hydroxymethyl)-7,8-dihydropterin <=> AMP + 6-Hydroxymethyl-7,8-dihydropterin diphosphate (R03503, EC 2.7.6.3). Catalysed by dihydroneopterin aldolase / 2-amino-4-hydroxy-6-hydroxymethyldihydropteridine diphosphokinase: folK.
Step 9: From the product of step 7: 6-(Hydroxymethyl)-7,8-dihydropterin => Dihydropteroate. 6-(Hydroxymethyl)-7,8-dihydropterin + 4-Aminobenzoate <=> Dihydropteroate + H2O (R03066, EC 2.5.1.15). Catalysed by dihydropteroate synthase: folP (H9Q76_10485).
Step 10: From the product of step 8: 6-Hydroxymethyl-7,8-dihydropterin diphosphate => Dihydropteroate. 6-Hydroxymethyl-7,8-dihydropterin diphosphate + 4-Aminobenzoate <=> Diphosphate + Dihydropteroate (R03067, EC 2.5.1.15). Catalysed by dihydropteroate synthase: folP.
Step 11: Dihydropteroate => Dihydrofolate. ATP + Dihydropteroate + L-Glutamate <=> ADP + Orthophosphate + Dihydrofolate (R02237, EC 6.3.2.12, 6.3.2.17). Catalysed by dihydrofolate synthase / folylpolyglutamate synthase: H9Q76_04830, H9Q76_10525.
Step 12: Dihydrofolate <=> Tetrahydrofolate. Tetrahydrofolate + NAD+ <=> Dihydrofolate + NADH + H+ (R00936, EC 1.5.1.3). Catalysed by dihydrofolate reductase: H9Q76_05200. Alternatively: Tetrahydrofolate + NADP+ <=> Dihydrofolate + NADPH + H+ (R00939, EC 1.5.1.3). Catalysed by dihydrofolate reductase: H9Q76_05200.

Further reactions
  GTP => 2,5-Diamino-6-(5-phospho-D-ribosylamino)pyrimidin-4(3H)-one. GTP + 4 H2O <=> Formate + 2,5-Diamino-6-(5-phospho-D-ribosylamino)pyrimidin-4(3H)-one + 2 Orthophosphate (R00425, EC 3.5.4.25). Catalysed by 3,4-dihydroxy 2-butanone 4-phosphate synthase / GTP cyclohydrolase II: H9Q76_02950.
  7,8-Dihydroneopterin 3'-triphosphate => 6-Pyruvoyltetrahydropterin. 7,8-Dihydroneopterin 3'-triphosphate <=> 6-Pyruvoyltetrahydropterin + Triphosphate (R04286, EC 4.2.3.12). Catalysed by 6-pyruvoyltetrahydropterin/6-carboxytetrahydropterin synthase: queD.
  Dihydrofolate <=> Folate. Dihydrofolate + NAD+ <=> Folate + NADH + H+ (R02235, EC 1.5.1.3). Catalysed by dihydrofolate reductase: H9Q76_05200.
  Folate => Tetrahydrofolate. Tetrahydrofolate + 2 NAD+ <=> Folate + 2 NADH + 2 H+ (R00937, EC 1.5.1.3). Catalysed by dihydrofolate reductase: H9Q76_05200.
  Tetrahydrofolate <=> THF-L-glutamate. ATP + Tetrahydrofolate + L-Glutamate <=> ADP + Orthophosphate + THF-L-glutamate (R00942, EC 6.3.2.17). Catalysed by dihydrofolate synthase / folylpolyglutamate synthase: H9Q76_04830, H9Q76_10525.
  Folate => Tetrahydrofolate. Tetrahydrofolate + 2 NADP+ <=> Folate + 2 NADPH + 2 H+ (R00940, EC 1.5.1.3). Catalysed by dihydrofolate reductase: H9Q76_05200.
  Dihydrofolate <=> Folate. Dihydrofolate + NADP+ <=> Folate + NADPH + H+ (R02236, EC 1.5.1.3). Catalysed by dihydrofolate reductase: H9Q76_05200.
  7,8-Dihydrobiopterin => Tetrahydrobiopterin. Tetrahydrobiopterin + NADP+ <=> 7,8-Dihydrobiopterin + NADPH + H+ (R11765, EC 1.5.1.3). Catalysed by dihydrofolate reductase: H9Q76_05200.
  Molybdoenzyme molybdenum cofactor => Cytidylyl molybdenum cofactor. Molybdoenzyme molybdenum cofactor + CTP <=> Cytidylyl molybdenum cofactor + Diphosphate (R11582, EC 2.7.7.76). Catalysed by molybdenum cofactor cytidylyltransferase: H9Q76_05005.
  THF-polyglutamate <=> THF-polyglutamate. ATP + THF-polyglutamate(n) + L-Glutamate <=> ADP + Orthophosphate + THF-polyglutamate(n+1) (R04241, EC 6.3.2.17). Catalysed by dihydrofolate synthase / folylpolyglutamate synthase: H9Q76_04830, H9Q76_10525.

Compounds on the reference map, across all species
GTP; Tetrahydrofolate; 5-Phospho-alpha-D-ribose 1-diphosphate; 4-Hydroxybenzoate; Chorismate; Glycolaldehyde; Dihydrobiopterin; Tetrahydrobiopterin; Dihydrofolate; Folate; 4-Aminobenzoate; Sepiapterin; Dihydropteroate; 5,6,7,8-Tetrahydromethanopterin; 6-(Hydroxymethyl)-7,8-dihydropterin; 2,5-Diamino-6-(5-phospho-D-ribosylamino)pyrimidin-4(3H)-one; Pyrimidodiazepine; 7,8-Dihydrobiopterin; THF-polyglutamate; 6-Pyruvoyltetrahydropterin; 6-Lactoyl-5,6,7,8-tetrahydropterin; 6-Hydroxymethyl-7,8-dihydropterin diphosphate; 7,8-Dihydroneopterin; 7,8-Dihydroneopterin 3'-triphosphate; Formamidopyrimidine nucleoside triphosphate; 2,5-Diaminopyrimidine nucleoside triphosphate; Molybdopterin; Dihydroneopterin phosphate; Neopterin; 7,8-Dihydromethanopterin; 2,5-Diamino-6-(5'-triphosphoryl-3',4'-trihydroxy-2'-oxopentyl)-amino-4-oxopyrimidine; Biopterin; THF-L-glutamate; 4-Amino-4-deoxychorismate; 4a-Hydroxytetrahydrobiopterin; 7-Cyano-7-carbaguanine; 7-Aminomethyl-7-carbaguanine; Molybdoenzyme molybdenum cofactor; Precursor Z; Tetrahydrosarcinapterin; Adenylated molybdopterin; Guanylyl molybdenum cofactor; 6-Carboxy-5,6,7,8-tetrahydropterin; 7-Carboxy-7-carbaguanine; L-threo-Tetrahydrobiopterin; 4-(beta-D-Ribofuranosyl)aniline 5'-phosphate; N-[(7,8-Dihydropterin-6-yl)methyl]-4-(beta-D-ribofuranosyl)aniline 5'-phosphate; 7,8-Dihydroneopterin 2'-phosphate; 7,8-Dihydroneopterin 2',3'-cyclic phosphate; 5,6,7,8-Tetrahydromonapterin; 7,8-Dihydromonapterin; 7,8-Dihydroxanthopterin; 7,8-Dihydromonapterin 3'-triphosphate; 4-(beta-D-Ribofuranosyl)phenol 5'-phosphate; (8S)-3',8-Cyclo-7,8-dihydroguanosine 5'-triphosphate; Cytidylyl molybdenum cofactor; Thio-molybdenum cofactor; 6-(1'-Hydroxy-2'-oxopropyl)-tetrahydropterin

Name of this pathway: Folate biosynthesis - Wujia chipingensis
KEGG pathway wcp00790
Class: Metabolism > Metabolism of cofactors and vitamins

Modules complete in this genome
  PreQ1 biosynthesis, GTP => 7-Aminomethyl-7-deazaguanine (M00988)

Related pathways
  Purine metabolism; Benzoate degradation; Phenylalanine, tyrosine and tryptophan biosynthesis; One carbon pool by folate; Methane metabolism
